Lipoprotein biosynthesis (signal peptide cleavage) in Gracilinema caldarium DSM 7334

Class: Protein modification. Proteins placed by automatic annotation (unreviewed entries).

Other members. Genes: lspA (Spica_0022, F8EWN1)
